Pathway: Naphthalene degradation - Leuconostoc garlicum
KEGG pathway lgc00626
Organism: Leuconostoc garlicum (Prokaryotes > Bacteria > Bacilli > Leuconostoc)
Projected from a reference pathway through KEGG orthologs, so not all of it need apply to this organism.
Class: Metabolism > Xenobiotics biodegradation and metabolism

## Reactions
  1-Hydroxymethylnaphthalene => 1-Naphthaldehyde. 1-Hydroxymethylnaphthalene + NAD+ <=> 1-Naphthaldehyde + NADH + H+ (R06917, EC 1.1.1.1). Catalysed by acetaldehyde dehydrogenase / alcohol dehydrogenase: A9176_02125; alcohol dehydrogenase, propanol-preferring: A9176_01860.
  (2-Naphthyl)methanol => 2-Naphthaldehyde. (2-Naphthyl)methanol + NAD+ <=> 2-Naphthaldehyde + NADH + H+ (R06927, EC 1.1.1.1). Catalysed by acetaldehyde dehydrogenase / alcohol dehydrogenase: A9176_02125; alcohol dehydrogenase, propanol-preferring: A9176_01860.
